A KEGG organism pathway
Organism: Neisseria chenwenguii (Prokaryotes > Bacteria > Betaproteobacteria > Neisseria)
Derived from the reference map by orthology, which does not show that the pathway is active here.

Interactions and regulation (reference wiring, genes placed by orthology)
- ptsP activates BG910_03945 [ptsH] by phosphorylation.
- BG910_03945 [ptsH] activates BG910_03950 [manXa] by phosphorylation.
- BG910_03950 [manXa] is linked to D-Mannose 6-phosphate (relation type not given).
- D-Mannose is linked to BG910_03950 [manXa] (relation type not given).
- Nitrogen is linked to ptsN (relation type not given).

Genes
- ptsP (BG910_03940): phosphoenolpyruvate--protein phosphotransferase [K08483; EC 2.7.3.9]
- BG910_03945: phosphocarrier protein HPr [K02784]
- BG910_03950: PTS mannose transporter subunit IIA [K02793; EC 2.7.1.191]
- ptsN (BG910_10925): PTS IIA-like nitrogen-regulatory protein PtsN [K02806; EC 2.7.1.-]

Name of this pathway: Phosphotransferase system (PTS) - Neisseria chenwenguii
KEGG pathway nei02060
Class: Environmental Information Processing > Membrane transport

The phosphoenolpyruvate (PEP)-dependent phosphotransferase system (PTS) is a major mechanism used by bacteria for uptake of carbohydrates, particularly hexoses, hexitols, and disaccharides, where the source of energy is from PEP. The PTS consists of two general components, enzyme I (EI) and histidine phosphocarrier protein (HPr), and of membrane-bound sugar specific permeases (enzymes II). Each enzyme II (EII) complex consists of one or two hydrophobic integral membrane domains (domains C and D) and two hydrophilic domains (domains A and B). EII complexes may exist as distinct proteins or as a single multidomain protein. The PTS catalyzes the uptake of carbohydrates and their conversion into their respective phosphoesters during transport. There are four successive phosphoryl transfers in the PTS. Initial autophosphorylation of EI, using PEP as a substrate, is followed by transfer of the phosphoryl group from EI to HPr. EIIA catalyzes the self-phosphoryl transfer from HPr after which the phosphoryl group is transferred to histidine or cysteine residues of EIIB. The sugar is transported through the membrane-bound EIIC and is phosphorylated by the appropriate sugar-specific EIIB.
